LPS core biosynthesis in Pseudolabrys taiwanensis

Class: Bacterial outer membrane biogenesis. Proteins placed by automatic annotation (unreviewed entries).

Member: D-glycero-beta-D-manno-heptose-7-phosphate kinase (EC 2.7.1.167); D-glycero-beta-D-manno-heptose 1-phosphate adenylyltransferase (EC 2.7.7.70). Genes: rfaE1 (DW352_26495, A0A346A3M1)
  D-glycero-beta-D-manno-heptose 7-phosphate + ATP = D-glycero-beta-D-manno-heptose 1,7-bisphosphate + ADP + H(+) [RHEA:27473]
  D-glycero-beta-D-manno-heptose 1-phosphate + ATP + H(+) = ADP-D-glycero-beta-D-manno-heptose + diphosphate [RHEA:27465]
Member: lipid IVA 3-deoxy-D-manno-octulosonic acid transferase (EC 2.4.99.12). Genes: DW352_25040 (A0A346A2V7)
  lipid IVA (E. coli) + CMP-3-deoxy-beta-D-manno-octulosonate = alpha-Kdo-(2->6)-lipid IVA (E. coli) + CMP + H(+) [RHEA:28066]
